FAD biosynthesis in Chloroherpeton thalassium ATCC 35110

Class: Cofactor biosynthesis. Proteins placed by automatic annotation (unreviewed entries).

Sub-pathway: FAD from FMN
Step 1 of 1: FAD synthase (EC 2.7.7.2); riboflavin kinase (EC 2.7.1.26). Genes: Ctha_1236 (B3QZ06)
  FMN + ATP + H(+) = FAD + diphosphate [RHEA:17237]
  riboflavin + ATP = FMN + ADP + H(+) [RHEA:14357]
